Organism: Hordeum vulgare
Source: MapMan bin assignment (PLAZA 5.0)

Membrane-associated (2):
Horvu_MOREX_1H01G379200, Horvu_MOREX_2H01G089600

Subgroup 2 (1):
Horvu_MOREX_2H01G148900

MapMan bin: Nucleotide metabolism > purines > GMP biosynthesis > AMP deaminase activities
Identifier: 6.1.2.1
Parent bin: Nucleotide metabolism > purines > GMP biosynthesis
Child terms with annotated genes: Nucleotide metabolism > purines > GMP biosynthesis > AMP deaminase activities > membrane-associated AMP deaminase (FAC1) (2); Nucleotide metabolism > purines > GMP biosynthesis > AMP deaminase activities > N6-methylated-AMP deaminase (MAPDA/ADAL) (1)
